# Folate biosynthesis - Gemmatimonas groenlandica
KEGG pathway ggr00790
Organism: Gemmatimonas groenlandica (Prokaryotes > Bacteria > Gemmatimonadota > Gemmatimonas)
Genes are placed on KEGG's reference pathway by orthology. The organism may not use every step.
Only part of this genome's gene assignments is listed here.
Class: Metabolism > Metabolism of cofactors and vitamins

PreQ1 biosynthesis, GTP => 7-Aminomethyl-7-deazaguanine (module M00988, complete in this genome)
(1) GTP => Formamidopyrimidine nucleoside triphosphate. GTP + H2O <=> Formamidopyrimidine nucleoside triphosphate (R00428, EC 3.5.4.16). Catalysed by GTP cyclohydrolase IA: folE (HKW67_11035).
(2) Formamidopyrimidine nucleoside triphosphate => 2,5-Diaminopyrimidine nucleoside triphosphate. Formamidopyrimidine nucleoside triphosphate + H2O <=> 2,5-Diaminopyrimidine nucleoside triphosphate + Formate (R05046, EC 3.5.4.16). Catalysed by GTP cyclohydrolase IA: folE.
(3) 2,5-Diaminopyrimidine nucleoside triphosphate <=> 2,5-Diamino-6-(5'-triphosphoryl-3',4'-trihydroxy-2'-oxopentyl)-amino-4-oxopyrimidine (R05048, EC 3.5.4.16). Catalysed by GTP cyclohydrolase IA: folE.
(4) 2,5-Diamino-6-(5'-triphosphoryl-3',4'-trihydroxy-2'-oxopentyl)-amino-4-oxopyrimidine => 7,8-Dihydroneopterin 3'-triphosphate. 7,8-Dihydroneopterin 3'-triphosphate + H2O <=> 2,5-Diamino-6-(5'-triphosphoryl-3',4'-trihydroxy-2'-oxopentyl)-amino-4-oxopyrimidine (R04639, EC 3.5.4.16). Catalysed by GTP cyclohydrolase IA: folE.
(5) 7,8-Dihydroneopterin 3'-triphosphate => 6-Carboxy-5,6,7,8-tetrahydropterin. Reaction R09959.
(6) 6-Carboxy-5,6,7,8-tetrahydropterin => 7-Carboxy-7-carbaguanine. 6-Carboxy-5,6,7,8-tetrahydropterin <=> 7-Carboxy-7-carbaguanine + Ammonia (R10002, EC 4.3.99.3). Catalysed by 7-carboxy-7-deazaguanine synthase: queE (HKW67_00970).
(7) 7-Carboxy-7-carbaguanine => 7-Cyano-7-carbaguanine. 2 ATP + Ammonia + 7-Carboxy-7-carbaguanine <=> 2 AMP + 2 Diphosphate + 7-Cyano-7-carbaguanine (R09978, EC 6.3.4.20). Catalysed by 7-cyano-7-deazaguanine synthase: queC (HKW67_00975).
(8) 7-Cyano-7-carbaguanine => 7-Aminomethyl-7-carbaguanine. 7-Aminomethyl-7-carbaguanine + 2 NADP+ <=> 7-Cyano-7-carbaguanine + 2 NADPH + 2 H+ (R07605, EC 1.7.1.13). Catalysed by 7-cyano-7-deazaguanine reductase: queF (HKW67_15915).

Further reactions
* 7,8-Dihydroneopterin 3'-triphosphate => 7,8-Dihydroneopterin. 7,8-Dihydroneopterin 3'-triphosphate + 3 H2O <=> 7,8-Dihydroneopterin + 3 Orthophosphate (R04620, EC 3.1.3.1). Catalysed by alkaline phosphatase D: HKW67_07585, HKW67_19075.
* GTP => (8S)-3',8-Cyclo-7,8-dihydroguanosine 5'-triphosphate. GTP + S-Adenosyl-L-methionine + Reduced acceptor <=> (8S)-3',8-Cyclo-7,8-dihydroguanosine 5'-triphosphate + 5'-Deoxyadenosine + L-Methionine + Acceptor (R09394, EC 4.1.99.22). Catalysed by GTP 3',8-cyclase: moaA (HKW67_05695).
* (8S)-3',8-Cyclo-7,8-dihydroguanosine 5'-triphosphate => Precursor Z. (8S)-3',8-Cyclo-7,8-dihydroguanosine 5'-triphosphate + H2O <=> Precursor Z + Diphosphate (R11372, EC 4.6.1.17). Catalysed by cyclic pyranopterin monophosphate synthase: moaC (HKW67_03085).
* Molybdopterin => Adenylated molybdopterin. ATP + Molybdopterin <=> Diphosphate + Adenylated molybdopterin (R09726, EC 2.7.7.75). Catalysed by molybdopterin adenylyltransferase: mog (HKW67_14415).
* 4a-Hydroxytetrahydrobiopterin => Dihydrobiopterin. 4a-Hydroxytetrahydrobiopterin <=> Dihydrobiopterin + H2O (R04734, EC 4.2.1.96). Catalysed by 4a-hydroxytetrahydrobiopterin dehydratase: HKW67_00465.

Modules complete in this genome
* PreQ1 biosynthesis, GTP => 7-Aminomethyl-7-deazaguanine (M00988)
